Organism: Croceibacter atlanticus HTCC2559. Proteins placed by automatic annotation (unreviewed entries).

Sub-pathway: GDP-L-fucose from GDP-alpha-D-mannose
Step 2 of 2: GDP-L-fucose synthase (EC 1.1.1.271). Genes: fcl (CA2559_02915, A3U605)
  GDP-beta-L-fucose + NADP(+) = GDP-4-dehydro-alpha-D-rhamnose + NADPH + H(+) [RHEA:18885]

Pathway: GDP-L-fucose biosynthesis via de novo pathway (nucleotide-sugar biosynthesis) in Croceibacter atlanticus HTCC2559.
